Organism: Psychroflexus halocasei. Proteins placed by automatic annotation (unreviewed entries).

Other members. Genes: lspA (SAMN05421540_106131, A0A1H4BQS4)

Pathway: lipoprotein biosynthesis (signal peptide cleavage) (protein modification) in Psychroflexus halocasei.
